EMBL GEMs Agrococcus baldri IAM 15147: TCA cycle
Organism: Agrococcus baldri IAM 15147
3 reactions and 3 genes.
The model file names no subsystems; reactions are grouped by the subsystem or pathway that their identifiers have in BiGG, VMH, KEGG or MetaCyc, so a group may be only a fragment of its pathway.

reaction | equation | compartment | EC | gene rule | PMID
Pyruvate carboxylase | ATP + Bicarbonate + Pyruvate => ADP + H+ + Oxaloacetate + Phosphate | cytosol | 6.4.1.1 | WP_092919098.1 or WP_092919692.1 | -
Pyruvate dehydrogenase (dihydrolipoamide dehydrogenase) reversible | NAD+ + Dihydrolipoamide => H+ + NADH + Lipoamide | cytosol | 1.8.1.4 | WP_092919723.1 | -
Oxoglutarate dehydrogenase (lipoamide) | 2-Oxoglutarate + H+ + Lipoamide <=> CO2 + S Succinyldihydrolipoamide | cytosol | 1.2.4.2 | - | -

Genes: WP_092919098.1, WP_092919692.1, WP_092919723.1